Organism: Nelumbo nucifera
Source: SacredlotusCyc enzyme list, placed on PMN pathways by enzyme name (computationally predicted pathway/genome database)

Steps:
1. acetyl-CoA + spermine => N1-acetylspermine + coenzyme A + H+ (EC 2.3.1.57)
   no enzyme is linked to this step in the database
2. N1-acetylspermine + dioxygen + H2O => spermidine + 3-acetamidopropanal + hydrogen peroxide (EC 1.5.3.13)
   enzyme: N1-acetylspermine oxidase, encoded by LOC104587194, LOC104587236
3. spermine + dioxygen + H2O => spermidine + 3-aminopropanal + hydrogen peroxide (EC 1.5.3.17, 1.5.3.16)
   enzyme: spermine oxidase, encoded by LOC104586622, LOC104610796, LOC104587194, LOC104587236, LOC104600721, LOC104602049, LOC104588475, LOC104604525, LOC104604688, LOC104605655, LOC104607001, LOC104607500, LOC104597370, LOC104585880
4. acetyl-CoA + spermidine => N1-acetylspermidine + H+ + coenzyme A (EC 2.3.1.57)
   enzyme: diamine N-acetyltransferase, encoded by LOC104598617, LOC104598717, LOC104596565, LOC104596566, LOC104596777
   follows step 2
5. N1-acetylspermidine + dioxygen + H2O => putrescine + 3-acetamidopropanal + hydrogen peroxide (EC 1.5.3.13, 1.5.3.17)
   enzyme: N1-acetylspermidine oxidase, encoded by LOC104586622, LOC104610796, LOC104600721, LOC104602049, LOC104588475, LOC104604525, LOC104604688, LOC104605655, LOC104607001, LOC104607500, LOC104597370, LOC104585880

Genes (19): LOC104587194, LOC104587236, LOC104586622, LOC104610796, LOC104600721, LOC104602049, LOC104588475, LOC104604525, LOC104604688, LOC104605655, LOC104607001, LOC104607500, LOC104597370, LOC104585880, LOC104598617, LOC104598717, LOC104596565, LOC104596566, LOC104596777

The pathway described above is: spermine and spermidine degradation I

Identifier: PWY-6117
Synonyms: polyamine degradation I
Pathway class: Spermine and Spermidine Degradation
Expected taxonomic range: Opisthokonta; Apicomplexa
References: PMID 13678416, 16756494, 15221502, 17371265

Summary (from the reference record of this pathway):
General Background Polyamines such as spermine and spermidine are required for normal cellular function through their interaction with cellular macromolecules. They are critical regulators of cell growth, differentiation and death. Their metabolism is complex and many mechanisms regulate their levels to maintain polyamine homeostasis, including transcriptional, translational and post-translational regulation. Polyamine research has been of particular interest in the development of drugs to treat parasitic infections and cancer. Polyamines are found in all forms of life with the exception of the Methanobacteriales and Halobacteriales orders of archaea. In eukaryotic cells, the three polyamines spermine, spermidine and putrescine are biosynthesized from L-arginine (via L-ornithine) and L-methionine (see pathways spermine biosynthesis, spermidine biosynthesis I and putrescine biosynthesis III). Their degradation has been described as a retroconversion (or counter-conversion) of the biosynthetic process. Reviewed in [PMID 13678416] and [PMID 16756494]. Also see putrescine degradation III. About This Pathway In mammalian cells, the main mechanism for spermine and spermidine degradation involves the use of acetyl-CoA to convert them to N1-acetylated derivatives in the cytosol (a rate-limiting, or regulatory step) controlled by the inducible enzyme spermidine/spermine N1-acetyltransferase. This is followed by oxidation of the N1-acetylated derivatives in perosxisomes by a peroxisomal polyamine oxidase that has a preference for acetylated substrates. In addition, a cytosolic spermine oxidase degrades spermine to spermidine. The 3-aminopropanal formed in this reaction is an intermediate in β-alanine biosynthesis (see β-alanine biosynthesis I and β-alanine biosynthesis). The metabolic fate of 3-acetamidopropanal is unclear, although it may be metabolized within peroxisomes by aldehyde and alcohol dehydrogenases and may give rise to β-alanine via EC 3.5.1.21 (reviewed in [PMID 15221502]). Hydrogen peroxide may be degraded by peroxisomal catalase. In addition to their retroconversion to spermidine or putrescine, the N1-acetylated derivatives are also be exported from normal cells into the extracellular environment, as is putrescine. However, they are found in high concentration inside cancer cells, which links altered polyamine metabolism with carcinogenesis. This is an active field of research. The direct conversion of spermine to spermidine without acetylation, via spermine oxidase, is a more recent discovery and its significance to polyamine metabolism is under investigation. Reviewed in [PMID 13678416, 16756494] and [PMID 17371265].
